A KEGG organism pathway
Organism: Globicephala melas (long-finned pilot whale) (Eukaryotes > Animals > Mammals > Artiodactyla)
The steps and any description are KEGG's general ones. This genome's genes are matched to them by orthology.

Reaction sequence 1
1) UDP-N-acetyl-alpha-D-glucosamine => N-Acetyl-D-mannosamine. UDP-N-acetyl-alpha-D-glucosamine + H2O <=> N-Acetyl-D-mannosamine + UDP (R00414, EC 3.2.1.183). Catalysed by bifunctional UDP-N-acetylglucosamine 2-epimerase / N-acetylmannosamine kinase: GNE (115867847).
2) N-Acetyl-D-mannosamine => N-Acetyl-D-mannosamine 6-phosphate. ATP + N-Acetyl-D-mannosamine <=> ADP + N-Acetyl-D-mannosamine 6-phosphate (R02705, EC 2.7.1.60). Catalysed by bifunctional UDP-N-acetylglucosamine 2-epimerase / N-acetylmannosamine kinase: GNE.
3) N-Acetyl-D-mannosamine 6-phosphate <=> N-Acetylneuraminate 9-phosphate. N-Acetylneuraminate 9-phosphate + Orthophosphate <=> N-Acetyl-D-mannosamine 6-phosphate + Phosphoenolpyruvate + H2O (R04435, EC 2.5.1.56, 2.5.1.57). Catalysed by sialic acid synthase: NANS (115838675).
4) N-Acetylneuraminate 9-phosphate => N-Acetylneuraminate. N-Acetylneuraminate 9-phosphate + H2O <=> N-Acetylneuraminate + Orthophosphate (R01805, EC 3.1.3.29). Catalysed by N-acylneuraminate-9-phosphatase: NANP (115861575).
5) N-Acetylneuraminate <=> CMP-N-acetylneuraminate. CTP + N-Acetylneuraminate <=> Diphosphate + CMP-N-acetylneuraminate (R01117, EC 2.7.7.43). Catalysed by N-acylneuraminate/3-deoxy-D-glycero-D-galacto-nononate cytidylyltransferase: CMAS (115844325).
6) CMP-N-acetylneuraminate => CMP-N-glycoloylneuraminate. CMP-N-acetylneuraminate + 2 Ferrocytochrome b5 + Oxygen + 2 H+ <=> CMP-N-glycoloylneuraminate + 2 Ferricytochrome b5 + H2O (R01115, EC 1.14.18.2). Catalysed by CMP-N-acetylneuraminate monooxygenase: 115866076.

Reaction sequence 2
1) GDP-mannose => GDP-4-dehydro-6-deoxy-D-mannose. GDP-mannose <=> GDP-4-dehydro-6-deoxy-D-mannose + H2O (R00888, EC 4.2.1.47). Catalysed by GDPmannose 4,6-dehydratase: GMDS (115866227).
2) GDP-4-dehydro-6-deoxy-D-mannose => GDP-L-fucose. GDP-L-fucose + NADP+ <=> GDP-4-dehydro-6-deoxy-D-mannose + NADPH + H+ (R05692, EC 1.1.1.271). Catalysed by GDP-L-fucose synthase: GFUS (115863357).

Further reactions
  UDP-glucose => UDP-glucuronate. UDP-glucose + H2O + 2 NAD+ <=> UDP-glucuronate + 2 NADH + 2 H+ (R00286, EC 1.1.1.22). Catalysed by UDPglucose 6-dehydrogenase: UGDH (115865953).
  dTDP-glucose => dTDP-4-oxo-6-deoxy-D-glucose. dTDP-glucose <=> dTDP-4-oxo-6-deoxy-D-glucose + H2O (R06513, EC 4.2.1.46). Catalysed by dTDP-glucose 4,6-dehydratase: TGDS (115853451).
  D-Mannose 6-phosphate => 3-Deoxy-D-glycero-D-galacto-non-2-ulopyranosonate 9-phosphate. Phosphoenolpyruvate + D-Mannose 6-phosphate + H2O <=> 3-Deoxy-D-glycero-D-galacto-non-2-ulopyranosonate 9-phosphate + Orthophosphate (R11439, EC 2.5.1.132). Catalysed by sialic acid synthase: NANS.
  3-Deoxy-D-glycero-D-galacto-non-2-ulopyranosonate => CMP-3-deoxy-D-glycero-D-galacto-non-2-ulopyranosonate. CTP + 3-Deoxy-D-glycero-D-galacto-non-2-ulopyranosonate <=> Diphosphate + CMP-3-deoxy-D-glycero-D-galacto-non-2-ulopyranosonate (R11441, EC 2.7.7.92). Catalysed by N-acylneuraminate/3-deoxy-D-glycero-D-galacto-nononate cytidylyltransferase: CMAS.
  D-Mannose 1-phosphate <=> GDP-mannose. GTP + D-Mannose 1-phosphate <=> Diphosphate + GDP-mannose (R00885, EC 2.7.7.13). Catalysed by mannose-1-phosphate guanylyltransferase: GMPPA (115843504), GMPPB (115858869).
  Ferrocytochrome b5 + N-Acetylneuraminate => Ferricytochrome b5 + N-Glycoloyl-neuraminate. N-Acetylneuraminate + 2 Ferrocytochrome b5 + Oxygen + 2 H+ <=> N-Glycoloyl-neuraminate + 2 Ferricytochrome b5 + H2O (R01803, EC 1.14.18.2). Catalysed by CMP-N-acetylneuraminate monooxygenase: 115866076.
  N-Glycoloyl-neuraminate <=> CMP-N-glycoloylneuraminate. CTP + N-Glycoloyl-neuraminate <=> Diphosphate + CMP-N-glycoloylneuraminate (R04215, EC 2.7.7.43). Catalysed by N-acylneuraminate/3-deoxy-D-glycero-D-galacto-nononate cytidylyltransferase: CMAS.
  Ferricytochrome b5 => Ferrocytochrome b5. NADH + 2 Ferricytochrome b5 <=> NAD+ + 2 Ferrocytochrome b5 + H+ (R00100, EC 1.6.2.2). Catalysed by cytochrome-b5 reductase: CYB5R2 (115839432), CYB5R1 (115845979), CYB5R3 (115852709), CYB5R4 (115854809), CYB5R5 (115860446).
  N-Acetylneuraminate => N-Acetyl-D-mannosamine. N-Acetylneuraminate <=> N-Acetyl-D-mannosamine + Pyruvate (R01811, EC 4.1.3.3). Catalysed by N-acetylneuraminate lyase: NPL (115848432).
  D-Glucose 1-phosphate <=> UDP-glucose. UTP + D-Glucose 1-phosphate <=> Diphosphate + UDP-glucose (R00289, EC 2.7.7.9). Catalysed by UTP--glucose-1-phosphate uridylyltransferase: UGP2 (115864018).
  N-Acetyl-alpha-D-glucosamine 1-phosphate => UDP-N-acetyl-alpha-D-glucosamine. UTP + N-Acetyl-alpha-D-glucosamine 1-phosphate <=> Diphosphate + UDP-N-acetyl-alpha-D-glucosamine (R00416, EC 2.7.7.23). Catalysed by UDP-N-acetylglucosamine/UDP-N-acetylgalactosamine diphosphorylase: UAP1L1 (115842878), UAP1 (115847508).

Name of this pathway: O-Antigen nucleotide sugar biosynthesis - Globicephala melas (long-finned pilot whale)
KEGG pathway gmf00541
Class: Metabolism > Glycan biosynthesis and metabolism

Modules complete in this genome
  CMP-Neu5Ac/Neu5Gc biosynthesis, animals, UDP-GlcNAc => CMP-Neu5Ac => CMP-Neu5Gc (M00955)
  GDP-L-Fuc biosynthesis, GDP-Man => GDP-L-Fuc (M01016)
